D-ribose degradation in Streptomyces noursei

Class: Carbohydrate metabolism. Proteins placed by automatic annotation (unreviewed entries).

Sub-pathway: D-ribose 5-phosphate from beta-D-ribopyranose
Step 2 of 2: ribokinase (EC 2.7.1.15). Genes: rbsK (AOB60_16765, A0A2N8PMC3)
  D-ribose + ATP = D-ribose 5-phosphate + ADP + H(+) [RHEA:13697]
